Gluconeogenesis in Mesorhizobium australicum

Class: Carbohydrate biosynthesis. Proteins placed by automatic annotation (unreviewed entries).

Member: glucose-6-phosphate isomerase (EC 5.3.1.9). Genes: pgi (SAMN02982922_2043, A0A1X7NLY8)
  alpha-D-glucose 6-phosphate = beta-D-fructose 6-phosphate [RHEA:11816]
Member: triose-phosphate isomerase (EC 5.3.1.1). Genes: tpiA (SAMN02982922_3738, A0A1X7PD60)
  D-glyceraldehyde 3-phosphate = dihydroxyacetone phosphate [RHEA:18585]
Member: phosphoenolpyruvate carboxykinase (ATP) (EC 4.1.1.49). Genes: pckA (SAMN02982922_0792, A0A1X7MW34)
  oxaloacetate + ATP = phosphoenolpyruvate + ADP + CO2 [RHEA:18617]
Member: pyruvate carboxylase (EC 6.4.1.1). Genes: SAMN02982922_5645 (A0A1X7PXQ4)
  hydrogencarbonate + pyruvate + ATP = oxaloacetate + ADP + phosphate + H(+) [RHEA:20844]
